Glycolipid desaturation

Organism: Medicago truncatula
Source: Plant Reactome R-MTR-1119300

Inferred computationally, by protein orthology, from the curated rice pathway; names of forms and residue numbers follow that pathway's proteins.

Parent pathway: Fatty acid and lipid metabolism

Steps, following the curated links (steps without a link are placed after those that make their inputs):

1. 18:1-16:1-MGDG->18:2-16:1-MGDG
Inputs: 18:1-16:1-MGDG
Outputs: 18:2-16:1-MGDG
Compartment: cytosol
Catalyst: Omega-6-fatty acid desaturase, omega-6 fatty acid desaturase activity
Where:
  Omega-6-fatty acid desaturase = any of Homologues of fatty acid desaturase (LOC_OS07G23410.1), Homologues of omega-6 fatty acid desaturase (LOC_OS08G34220.1)
  Homologues of fatty acid desaturase (LOC_OS07G23410.1) = any of gene6667, LOC11444765, LOC25483518
  Homologues of omega-6 fatty acid desaturase (LOC_OS08G34220.1) = any of gene10028, LOC11441075
Leads to: step 2

2. 18:2-16:1-MGDG->18:3-16:1-MGDG
Inputs: 18:2-16:1-MGDG
Outputs: 18:3-16:1-MGDG
Compartment: cytosol
Catalyst: Omega-3 fatty acid desaturase, omega-3 fatty acid desaturase activity (EC 1.14.99)
Where:
  Omega-3 fatty acid desaturase = any of Homologues of omega-3 fatty acid desaturase (LOC_OS07G49310.1), Homologues of omega-3 fatty acid desaturase (LOC_OS11G01340.1)
  Homologues of omega-3 fatty acid desaturase (LOC_OS07G49310.1) = any of LOC25498767, LOC11411563
  Homologues of omega-3 fatty acid desaturase (LOC_OS11G01340.1) = any of LOC11415576, LOC25490906
Leads to: step 3

3. 18:3-16:1-MGDG->18:3-16:2-MGDG
Inputs: 18:3-16:1-MGDG
Outputs: 18:3-16:2-MGDG
Compartment: cytosol
Catalyst: Omega-6-fatty acid desaturase, omega-6 fatty acid desaturase activity
Leads to: step 8

4. 18:2-16:1-MGDG->18:2-16:2-MGDG
Inputs: 18:2-16:1-MGDG
Outputs: 18:2-16:2-MGDG
Compartment: cytosol
Catalyst: Omega-6-fatty acid desaturase, omega-6 fatty acid desaturase activity
Leads to: step 9

5. 18:1-16:1-MGDG->18:1-16:2-MGDG
Inputs: 18:1-16:1-MGDG
Outputs: 18:1-16:2-MGDG
Compartment: cytosol
Catalyst: Omega-6-fatty acid desaturase, omega-6 fatty acid desaturase activity
Leads to: step 10, step 6

6. 18:1-16:2-MGDG->18:2-16:2-MGDG
Inputs: 18:1-16:2-MGDG
Outputs: 18:2-16:2-MGDG
Compartment: cytosol
Catalyst: Omega-6-fatty acid desaturase, omega-6 fatty acid desaturase activity
Leads to: step 9, step 7

7. 18:2-16:2-MGDG->18:3-16:2-MGDG
Inputs: 18:2-16:2-MGDG
Outputs: 18:3-16:2-MGDG
Compartment: cytosol
Catalyst: Omega-3 fatty acid desaturase, omega-3 fatty acid desaturase activity (EC 1.14.99)
Leads to: step 8

8. 18:3-16:2-MGDG->18:3-16:3-MGDG
Inputs: 18:3-16:2-MGDG
Outputs: 18:3-16:3-MGDG
Compartment: cytosol
Catalyst: Omega-3 fatty acid desaturase, omega-3 fatty acid desaturase activity (EC 1.14.99)

9. 18:2-16:2-MGDG->18:2-16:3-MGDG
Inputs: 18:2-16:2-MGDG
Outputs: 18:2-16:3-MGDG
Compartment: cytosol
Catalyst: Omega-3 fatty acid desaturase, omega-3 fatty acid desaturase activity (EC 1.14.99)
Leads to: step 12

10. 18:1-16:2-MGDG->18:1-16:3-MGDG
Inputs: 18:1-16:2-MGDG
Outputs: 18:1-16:3-MGDG
Compartment: cytosol
Catalyst: Omega-3 fatty acid desaturase, omega-3 fatty acid desaturase activity (EC 1.14.99)
Leads to: step 11

11. 18:1-16:3-MGDG->18:2-16:3-MGDG
Inputs: 18:1-16:3-MGDG
Outputs: 18:2-16:3-MGDG
Compartment: cytosol
Catalyst: Omega-6-fatty acid desaturase, omega-6 fatty acid desaturase activity
Leads to: step 12

12. 18:2-16:3-MGDG->18:3-16:3-MGDG
Inputs: 18:2-16:3-MGDG
Outputs: 18:3-16:3-MGDG
Compartment: cytosol
Catalyst: Omega-3 fatty acid desaturase, omega-3 fatty acid desaturase activity (EC 1.14.99)

13. 18:1-16:0-MGDG->18:2-16:0-MGDG
Inputs: 18:1-16:0-MGDG
Outputs: 18:2-16:0-MGDG
Compartment: cytosol
Catalyst: Omega-6-fatty acid desaturase, omega-6 fatty acid desaturase activity
Leads to: step 14

14. 18:2-16:0-MGDG->18:3-16:0-MGDG
Inputs: 18:2-16:0-MGDG
Outputs: 18:3-16:0-MGDG
Compartment: cytosol
Catalyst: Omega-3 fatty acid desaturase, omega-3 fatty acid desaturase activity (EC 1.14.99)

15. 18:2-18:2-DGDG->18:3-18:2-DGDG
Inputs: 18:2-18:2-DGDG
Outputs: 18:3-18:2-DGDG
Compartment: cytosol
Catalyst: Omega-3 fatty acid desaturase, omega-3 fatty acid desaturase activity (EC 1.14.99)
Leads to: step 16

16. 18:3-18:2-DGDG->18:3-18:3-DGDG
Inputs: 18:3-18:2-DGDG
Outputs: 18:3-18:3-DGDG
Compartment: cytosol
Catalyst: Omega-3 fatty acid desaturase, omega-3 fatty acid desaturase activity (EC 1.14.99)

17. 18:2-18:2-DGDG->18:2-18:3-DGDG
Inputs: 18:2-18:2-DGDG
Outputs: 18:2-18:3-DGDG
Compartment: cytosol
Catalyst: Omega-3 fatty acid desaturase, omega-3 fatty acid desaturase activity (EC 1.14.99)
Leads to: step 18

18. 18:2-18:3-DGDG->18:3-18:3-DGDG
Inputs: 18:2-18:3-DGDG
Outputs: 18:3-18:3-DGDG
Compartment: cytosol
Catalyst: Omega-3 fatty acid desaturase, omega-3 fatty acid desaturase activity (EC 1.14.99)

19. 18:1-16:0-DGDG->18:2-16:0-DGDG
Inputs: 18:1-16:0-DGDG
Outputs: 18:2-16:0-DGDG
Compartment: cytosol
Catalyst: Omega-6-fatty acid desaturase, omega-6 fatty acid desaturase activity
Leads to: step 20

20. 18:2-16:0-DGDG->18:3-16:0-DGDG
Inputs: 18:2-16:0-DGDG
Outputs: 18:3-16:0-DGDG
Compartment: cytosol
Catalyst: Omega-3 fatty acid desaturase, omega-3 fatty acid desaturase activity (EC 1.14.99)

21. 18:2-18:2-MGDG->18:2-18:3-MGDG
Inputs: 18:2-18:2-MGDG
Outputs: 18:2-18:3-MGDG
Compartment: cytosol
Catalyst: Omega-3 fatty acid desaturase, omega-3 fatty acid desaturase activity (EC 1.14.99)
Leads to: step 22

22. 18:2-18:3-MGDG->18:3-18:3-MGDG
Inputs: 18:2-18:3-MGDG
Outputs: 18:3-18:3-MGDG
Compartment: cytosol
Catalyst: Omega-3 fatty acid desaturase, omega-3 fatty acid desaturase activity (EC 1.14.99)

23. 18:2-18:2-MGDG->18:3-18:2-MGDG
Inputs: 18:2-18:2-MGDG
Outputs: 18:3-18:2-MGDG
Compartment: cytosol
Catalyst: Omega-3 fatty acid desaturase, omega-3 fatty acid desaturase activity (EC 1.14.99)
Leads to: step 24

24. 18:3-18:2-MGDG->18:3-18:3-MGDG
Inputs: 18:3-18:2-MGDG
Outputs: 18:3-18:3-MGDG
Compartment: cytosol
Catalyst: Omega-3 fatty acid desaturase, omega-3 fatty acid desaturase activity (EC 1.14.99)

25. 16:0-18:2-DGDG->16:0-18:3-DGDG
Inputs: 16:0-18:2-DGDG
Outputs: 16:0-18:3-DGDG
Compartment: cytosol
Catalyst: Omega-3 fatty acid desaturase, omega-3 fatty acid desaturase activity (EC 1.14.99)

Participating genes (9): LOC11411563, LOC11415576, LOC11441075, LOC11444765, LOC25483518, LOC25490906, LOC25498767, gene10028, gene6667